Pyridoxine 5'-phosphate biosynthesis in Maribacter caenipelagi

Class: Cofactor biosynthesis. Proteins placed by automatic annotation (unreviewed entries).

Sub-pathway: pyridoxine 5'-phosphate from D-erythrose 4-phosphate
Step 3 of 5: phosphoserine transaminase (EC 2.6.1.52). Genes: serC (DFQ03_0063, A0A4R7DH54)
  4-(phosphooxy)-L-threonine + 2-oxoglutarate = (R)-3-hydroxy-2-oxo-4-phosphooxybutanoate + L-glutamate [RHEA:16573]
  O-phospho-L-serine + 2-oxoglutarate = 3-phosphooxypyruvate + L-glutamate [RHEA:14329]
Step 5 of 5: pyridoxine 5'-phosphate synthase (EC 2.6.99.2). Genes: pdxJ (DFQ03_0973, A0A4R7DCU5)
  3-amino-2-oxopropyl phosphate + 1-deoxy-D-xylulose 5-phosphate = pyridoxine 5'-phosphate + phosphate + 2 H2O + H(+) [RHEA:15265]
